Autophagy - animal - Chaetura pelagica (chimney swift)
KEGG pathway cpea04140
Organism: Chaetura pelagica (chimney swift) (Eukaryotes > Animals > Birds > other Neoaves)
Derived from the reference map by orthology, which does not show that the pathway is active here.
Class: Cellular Processes > Transport and catabolism

Autophagy (or macroautophagy) is a cellular catabolic pathway involving in protein degradation, organelle turnover, and non-selective breakdown of cytoplasmic components, which is evolutionarily conserved among eukaryotes and exquisitely regulated. This progress initiates with production of the autophagosome, a double-membrane intracellular structure of reticular origin that engulfs cytoplasmic contents and ultimately fuses with lysosomes for cargo degradation. Autophagy is regulated in response to extra- or intracellular stress and signals such as starvation, growth factor deprivation and ER stress. Constitutive level of autophagy plays an important role in cellular homeostasis and maintains quality control of essential cellular components.

## Interactions and regulation (reference wiring, genes placed by orthology)
Key: -> activation, -| inhibition, => induced expression, =| repressed expression, --- binding, -+- dissociation, ..> indirect effect, -/- lost interaction, ... state change.
the complex of IGF1R + 104394306 [INS] -> IRS1/IRS4
the complex of IGF1R + 104394306 [INS] -> HRAS group (HRAS, KRAS, NRAS, MRAS) (indirect effect)
IRS1/IRS4 -> PIK3CA group (PIK3CA, PIK3CB, PIK3CD, PIK3R1, PIK3R3, PIK3R2)
PIK3CA group -> Phosphatidylinositol-3,4,5-trisphosphate (phosphorylation)
Phosphatidylinositol-3,4,5-trisphosphate -> PDPK1
PDPK1 -> AKT3/AKT1 (phosphorylation)
AKT3/AKT1 -| the complex of TSC2 + TSC1 (phosphorylation)
the complex of TSC2 + TSC1 -| RHEB
RHEB -> the complex of RPTOR + DEPTOR/104389687 [DEPTOR] + MTOR + MLST8
the complex of RPTOR + DEPTOR/104389687 [DEPTOR] + MTOR + MLST8 -> IGBP1; RPS6KB1
the complex of RPTOR + DEPTOR/104389687 [DEPTOR] + MTOR + MLST8 -| ULK1/ULK2; ATG13 (phosphorylation)
RPS6KB1 -| IRS1/IRS4 (indirect effect)
IGBP1 -> PPP2CA/104392855 [PPP2C]
PPP2CA/104392855 [PPP2C] -| ULK1/ULK2 (dephosphorylation)
ULK1/ULK2 -> ATG2B; RB1CC1; ATG13; BECN1; AMBRA1; SMCR8 (phosphorylation)
ULK1/ULK2 -> ATG14
ULK1/ULK2 --- ATG101
ATG13 -> ATG9A; ATG14; VMP1
ATG13 --- RB1CC1; ATG101
RB1CC1 -> ATG16L1
VMP1 -> BECN1
BECN1 -> NRBF2; PIK3C3
NRBF2 -> PIK3C3
PIK3C3 -> 1-Phosphatidyl-D-myo-inositol (phosphorylation)
ATG14 -> NRBF2
ATG14 --- BECN1
ATG2B --- WIPI2/WIPI1/WDR45B
WIPI2/WIPI1/WDR45B -> ATG16L1
AMBRA1 -> BECN1 (phosphorylation)
AMBRA1 -> TRAF6
TRAF6 -> ULK1/ULK2 (ubiquitination)
HRAS group -> PDPK1 (indirect effect)
HRAS group -> RAF1
RAF1 -> MAP2K1/104391569 [MAP2K2] (phosphorylation)
MAP2K1/104391569 [MAP2K2] -> MAPK1 (phosphorylation)
MAPK1 -> the complex of TSC2 + TSC1 (phosphorylation)
PTEN -| Phosphatidylinositol-3,4,5-trisphosphate (dephosphorylation)
DEPTOR/104389687 [DEPTOR] -| MTOR
the complex of TBK1 + TANK -> SMCR8 (phosphorylation)
the complex of C9orf72 + WDR41 + SMCR8 -> RAB8A/RAB39B/RAB42
RAB8A/RAB39B/RAB42 --- GDP
RAB8A/RAB39B/RAB42 --- GTP
RAB8A/RAB39B/RAB42 -> SQSTM1
RAB1A -> C9orf72
C9orf72 --- ULK1/ULK2; ATG13; RB1CC1
HIF1A -> 104387621 [DDIT4]/104387622 [DDIT4]; BNIP3 (indirect effect)
BNIP3 -| RHEB; the complex of BCL2 + BCL2L1
the complex of BCL2 + BCL2L1 -| BECN1
104387621 [DDIT4]/104387622 [DDIT4] -> the complex of TSC2 + TSC1
PRKCD -> MAPK10/MAPK8/MAPK9
MAPK10/MAPK8/MAPK9 -| the complex of BCL2 + BCL2L1 (phosphorylation)
the complex of RRAGB + RRAGD/RRAGC -> the complex of RPTOR + DEPTOR/104389687 [DEPTOR] + MTOR + MLST8
MLST8 --- MTOR
STK11 -> PRKAA2/PRKAA1 (phosphorylation)
PRKAA2/PRKAA1 -> the complex of TSC2 + TSC1 (phosphorylation)
PRKAA2/PRKAA1 -| RPTOR (phosphorylation)
RPTOR --- MTOR
CAMKK2 -> PRKAA2/PRKAA1 (phosphorylation)
MAP3K7 -> PRKAA2/PRKAA1 (phosphorylation)
PRKACB -| PRKAA2/PRKAA1; ULK1/ULK2; ATG13; GABARAPL1 group (GABARAPL1, GABARAPL2, MAP1LC3C, MAP1LC3B, 104390263 [MAP1LC], 104398141 [MAP1LC]) (phosphorylation)
ITPR1 -| BECN1
STX17 -> ATG14
SUPT20H -> ATG9A
SH3GLB1 -> UVRAG; ATG9A
UVRAG -| ATG14 (indirect effect)
UVRAG -> RUBCN; BECN1
RUBCN -| PIK3C3 (indirect effect)
ERN2/ERN1 -> MAPK10/MAPK8/MAPK9 (indirect effect)
EIF2AK3 phosphorylates EIF2S1
EIF2AK4 phosphorylates EIF2S1
DAPK2/DAPK3/DAPK1 -> BECN1 (phosphorylation)
HMGB1 -> BECN1
PIK3R4 -> PIK3C3
MTMR4/MTMR3 -| 1-Phosphatidyl-1D-myo-inositol 3-phosphate (dephosphorylation)
1-Phosphatidyl-1D-myo-inositol 3-phosphate -> WIPI2/WIPI1/WDR45B; ZFYVE1
MTMR14 -| 1-Phosphatidyl-1D-myo-inositol 3-phosphate (dephosphorylation)
ATG7 -> GABARAPL1 group
ATG16L1 --- ATG5
RAB33B -> ATG16L1
the complex of ATG5 + ATG16L1 -> ATG3
the complex of ATG5 + ATG16L1 -> GABARAPL1 group (indirect effect)
ATG3 -> GABARAPL1 group
PRKCQ -> GABARAPL1 group (indirect effect)
ATG4B/ATG4C/ATG4A -> GABARAPL1 group
CFLAR -| ATG3
Phosphatidylethanolamine --- GABARAPL1 group
GABARAPL1 group --- SQSTM1 group (SQSTM1, NBR1, OPTN, CALCOCO2, TAX1BP1, WDFY3)
SQSTM1 group --- RPS27A/UBB/UBC
STX17 --- SNAP29
SNAP29 --- VAMP8
YKT6 --- SNAP29
SNAP29 --- STX7
GABARAPL1 group --- EPG5; PLEKHM1; VPS11 group (VPS11, VPS18, VPS33A, VPS39, VPS41); BIRC6; GORASP1/GORASP2
EPG5 --- RAB7A/RAB7B
GORASP1/GORASP2 --- LAMP1/LAMP2
VPS11 group --- RAB7A/RAB7B
PLEKHM1 --- RAB7A/RAB7B

## Genes
104394306: insulin [K04526]
IGF1R (104386703): insulin-like growth factor 1 receptor [K05087; EC 2.7.10.1]
IRS1 (104392276): insulin receptor substrate 1 [K16172]
IRS4 (104388287): insulin receptor substrate 4 [K07187]
PIK3CA (104390114): phosphatidylinositol 4,5-bisphosphate 3-kinase catalytic subunit alpha isoform [K00922; EC 2.7.1.153]
PIK3CB (104395385): phosphatidylinositol 4,5-bisphosphate 3-kinase catalytic subunit beta isoform [K00922; EC 2.7.1.153]
PIK3CD (104395456): phosphatidylinositol 4,5-bisphosphate 3-kinase catalytic subunit delta isoform [K00922; EC 2.7.1.153]
PIK3R1 (104395652): phosphatidylinositol 3-kinase regulatory subunit alpha isoform X1 [K02649]
PIK3R3 (104396688): phosphatidylinositol 3-kinase regulatory subunit gamma [K02649]
PIK3R2 (104388868): phosphatidylinositol 3-kinase regulatory subunit beta [K02649]
PDPK1 (104393099): 3-phosphoinositide-dependent protein kinase 1 [K06276; EC 2.7.11.1]
AKT3 (104394936): RAC-gamma serine/threonine-protein kinase [K04456; EC 2.7.11.1]
AKT1 (104387153): RAC-alpha serine/threonine-protein kinase isoform X1 [K04456; EC 2.7.11.1]
PTEN (104397758): phosphatidylinositol 3,4,5-trisphosphate 3-phosphatase and dual-specificity protein phosphatase PTEN [K01110; EC 3.1.3.16, 3.1.3.48, 3.1.3.67]
HRAS (104387643): GTPase HRas [K02833]
KRAS (104386764): GTPase KRas isoform X1 [K07827]
NRAS (104392909): GTPase NRas [K07828]
MRAS (104387317): ras-related protein M-Ras [K07831]
RAF1 (104398706): RAF proto-oncogene serine/threonine-protein kinase isoform X1 [K04366; EC 2.7.11.1]
MAP2K1 (104386653): dual specificity mitogen-activated protein kinase kinase 1 [K04368; EC 2.7.12.2]
104391569: dual specificity mitogen-activated protein kinase kinase 2-like [K04369; EC 2.7.12.2]
MAPK1 (104388745): mitogen-activated protein kinase 1 [K04371; EC 2.7.11.24]
HIF1A (104391425): hypoxia-inducible factor 1-alpha [K08268]
104387621: LOW QUALITY PROTEIN: DNA damage-inducible transcript 4 protein-like [K08270]
104387622: DNA damage-inducible transcript 4 protein-like [K08270]
TSC2 (104393110): LOW QUALITY PROTEIN: tuberin [K07207]
TSC1 (104389825): hamartin isoform X1 [K07206]
BNIP3 (104388663): BCL2/adenovirus E1B 19 kDa protein-interacting protein 3 [K15464]
RHEB (104396200): GTP-binding protein Rheb [K07208]
RPTOR (104398534): regulatory-associated protein of mTOR [K07204]
104389687: DEP domain-containing mTOR-interacting protein-like [K20402]
DEPTOR (104386728): DEP domain-containing mTOR-interacting protein [K20402]
MTOR (104395443): serine/threonine-protein kinase mTOR [K07203; EC 2.7.11.1]
MLST8 (104393140): target of rapamycin complex subunit LST8 [K08266]
RPS6KB1 (104398903): ribosomal protein S6 kinase beta-1 isoform X1 [K04688; EC 2.7.11.1]
IGBP1 (104387832): immunoglobulin-binding protein 1 [K17606]
PPP2CA (104387107): serine/threonine-protein phosphatase 2A catalytic subunit alpha isoform [K04382; EC 3.1.3.16]
104392855: serine/threonine-protein phosphatase 2A catalytic subunit beta isoform [K04382; EC 3.1.3.16]
ULK1 (104388726): serine/threonine-protein kinase ULK1 [K21357; EC 2.7.11.1]
ULK2 (104398917): serine/threonine-protein kinase ULK2 [K08269; EC 2.7.11.1]
ATG13 (104390416): autophagy-related protein 13 isoform X1 [K08331]
ATG101 (104384784): autophagy-related protein 101 [K19730]
RB1CC1 (104396904): RB1-inducible coiled-coil protein 1 [K17589]
ATG2B (104389072): autophagy-related protein 2 homolog B [K17906]
WIPI2 (104385279): WD repeat domain phosphoinositide-interacting protein 2 [K17908]
WIPI1 (104393318): WD repeat domain phosphoinositide-interacting protein 1 [K17908]
WDR45B (104397258): WD repeat domain phosphoinositide-interacting protein 3 [K22991]
ATG9A (104387339): autophagy-related protein 9A [K17907]
SUPT20H (104389382): LOW QUALITY PROTEIN: transcription factor SPT20 homolog [K21245]
SMCR8 (104394044): smith-Magenis syndrome chromosomal region candidate gene 8 protein [K23611]
WDR41 (104395806): WD repeat-containing protein 41 [K23610]
C9orf72 (104391682): protein C9orf72 homolog [K23609]
RAB8A (104388880): ras-related protein Rab-8A [K07901]
RAB39B (104388285): ras-related protein Rab-39B [K07925]
RAB42 (104398126): putative Ras-related protein Rab-42 [K07925]
SQSTM1 (104386491): sequestosome-1 [K14381]
TBK1 (104388826): serine/threonine-protein kinase TBK1 [K05410; EC 2.7.11.10]
TANK (104387352): TRAF family member-associated NF-kappa-B activator [K12650]
RAB1A (104385048): ras-related protein Rab-1A isoform X1 [K07874]
RRAGB (104390499): ras-related GTP-binding protein B [K16185]
RRAGD (104391255): ras-related GTP-binding protein D [K16186]
RRAGC (104387890): ras-related GTP-binding protein C [K16186]
STK11 (104386558): serine/threonine-protein kinase STK11 [K07298; EC 2.7.11.1]
PRKAA2 (104385189): 5'-AMP-activated protein kinase catalytic subunit alpha-2 [K07198; EC 2.7.11.31]
PRKAA1 (104398615): 5'-AMP-activated protein kinase catalytic subunit alpha-1 [K07198; EC 2.7.11.31]
PRKACB (104396726): cAMP-dependent protein kinase catalytic subunit beta isoform X1 [K04345; EC 2.7.11.11]
PRKCD (104398486): protein kinase C delta type isoform X1 [K06068; EC 2.7.11.13]
MAPK10 (104385199): mitogen-activated protein kinase 10 isoform X1 [K04440; EC 2.7.11.24]
MAPK8 (104391113): mitogen-activated protein kinase 8 isoform X1 [K04440; EC 2.7.11.24]
MAPK9 (104386555): mitogen-activated protein kinase 9 isoform X1 [K04440; EC 2.7.11.24]
BCL2 (104391630): apoptosis regulator Bcl-2 [K02161]
BCL2L1 (104385323): bcl-2-like protein 1 isoform X1 [K04570]
BECN1 (104385648): beclin-1 [K08334]
NRBF2 (104386266): nuclear receptor-binding factor 2 [K21246]
PIK3R4 (104397520): phosphoinositide 3-kinase regulatory subunit 4 [K08333; EC 2.7.11.1]
PIK3C3 (104395351): phosphatidylinositol 3-kinase catalytic subunit type 3 [K00914; EC 2.7.1.137]
ATG14 (104387692): beclin 1-associated autophagy-related key regulator [K17889]
AMBRA1 (104390456): LOW QUALITY PROTEIN: activating molecule in BECN1-regulated autophagy protein 1 [K17985]
TRAF6 (104388407): TNF receptor-associated factor 6 [K03175; EC 2.3.2.27]
VMP1 (104398906): vacuole membrane protein 1 [K21248]
STX17 (104385211): syntaxin-17 isoform X1 [K08491]
UVRAG (104397237): UV radiation resistance-associated gene protein [K21249]
SH3GLB1 (104396736): endophilin-B1 [K11248]
RUBCN (104390601): run domain Beclin-1 interacting and cysteine-rich containing protein [K19330]
CAMKK2 (104389440): calcium/calmodulin-dependent protein kinase kinase 2 [K07359; EC 2.7.11.17]
MAP3K7 (104391251): mitogen-activated protein kinase kinase kinase 7 isoform X1 [K04427; EC 2.7.11.25]
ERN2 (104393126): serine/threonine-protein kinase/endoribonuclease IRE2 [K08852; EC 2.7.11.1, 3.1.26.-]
ERN1 (104393213): serine/threonine-protein kinase/endoribonuclease IRE1 [K08852; EC 2.7.11.1, 3.1.26.-]
ITPR1 (104393852): inositol 1,4,5-trisphosphate receptor type 1 [K04958]
DAPK2 (104385872): death-associated protein kinase 2 isoform X1 [K08803; EC 2.7.11.1]
DAPK3 (104395843): death-associated protein kinase 3 [K08803; EC 2.7.11.1]
DAPK1 (104397271): death-associated protein kinase 1 [K08803; EC 2.7.11.1]
HMGB1 (104395895): high mobility group protein B1 [K10802]
EIF2AK3 (104386938): eukaryotic translation initiation factor 2-alpha kinase 3 [K08860; EC 2.7.11.1]
EIF2AK4 (104397726): eukaryotic translation initiation factor 2-alpha kinase 4 [K16196; EC 2.7.11.1]
EIF2S1 (104397685): eukaryotic translation initiation factor 2 subunit 1 [K03237]
MTMR4 (104390991): myotubularin-related protein 4 [K18082; EC 3.1.3.48, 3.1.3.64, 3.1.3.95]
MTMR3 (104388427): myotubularin-related protein 3 [K18082; EC 3.1.3.48, 3.1.3.64, 3.1.3.95]
MTMR14 (104390210): myotubularin-related protein 14 [K18086; EC 3.1.3.64, 3.1.3.95]
ZFYVE1 (104390573): zinc finger FYVE domain-containing protein 1 isoform X1 [K17603]
ATG5 (104394287): autophagy protein 5 isoform X1 [K08339]
ATG16L1 (104385105): autophagy-related protein 16-1 isoform X1 [K17890]
ATG7 (104398712): ubiquitin-like modifier-activating enzyme ATG7 [K08337]
ATG10 (104398311): ubiquitin-like-conjugating enzyme ATG10 [K17888]
ATG3 (104389303): ubiquitin-like-conjugating enzyme ATG3 [K08343]
CFLAR (104397388): CASP8 and FADD-like apoptosis regulator [K04724]
RAB33B (104398834): ras-related protein Rab-33B [K07920]
PRKCQ (104394365): protein kinase C theta type [K18052; EC 2.7.11.13]
GABARAPL1 (104394540): gamma-aminobutyric acid receptor-associated protein-like 1 [K08341]
GABARAPL2 (104385223): gamma-aminobutyric acid receptor-associated protein-like 2 [K08341]
MAP1LC3C (104394966): microtubule-associated proteins 1A/1B light chain 3C [K10435]
104390263: LOW QUALITY PROTEIN: microtubule-associated proteins 1A/1B light chain 3A-like [K10435]
MAP1LC3B (104391764): microtubule-associated proteins 1A/1B light chain 3B [K10435]
104398141: microtubule-associated proteins 1A/1B light chain 3C-like [K10435]
ATG4B (104387951): cysteine protease ATG4B [K08342; EC 3.4.22.-]
ATG4C (104397942): cysteine protease ATG4C [K08342; EC 3.4.22.-]
ATG4A (104388373): cysteine protease ATG4A [K08342; EC 3.4.22.-]
NBR1 (104385644): next to BRCA1 gene 1 protein [K17987]
OPTN (104391914): optineurin [K19946]
CALCOCO2 (104398456): calcium-binding and coiled-coil domain-containing protein 2 [K21348]
TAX1BP1 (104397561): tax1-binding protein 1 isoform X1 [K21347]
WDFY3 (104398794): WD repeat and FYVE domain-containing protein 3 [K22262]
RPS27A (104395228): ubiquitin-40S ribosomal protein S27a [K02977]
UBB (104398927): polyubiquitin-B [K08770]
UBC (104388715): polyubiquitin-C isoform X1 [K08770]
SNAP29 (104388752): synaptosomal-associated protein 29 [K08509]
VAMP8 (104384776): vesicle-associated membrane protein 8 [K08512]
YKT6 (104392280): synaptobrevin homolog YKT6 [K08516]
STX7 (104390050): syntaxin-7 [K08488]
EPG5 (104395346): ectopic P granules protein 5 homolog [K23883]
PLEKHM1 (104390225): LOW QUALITY PROTEIN: pleckstrin homology domain-containing family M member 1 [K23282]
VPS11 (104398749): vacuolar protein sorting-associated protein 11 homolog [K20179]
VPS18 (104390466): vacuolar protein sorting-associated protein 18 homolog [K20181]
VPS33A (104389423): vacuolar protein sorting-associated protein 33A [K20182]
VPS39 (104389212): vam6/Vps39-like protein [K20183]
VPS41 (104392153): vacuolar protein sorting-associated protein 41 homolog isoform X1 [K20184]
BIRC6 (104394917): baculoviral IAP repeat-containing protein 6 [K10586; EC 2.3.2.23]
GORASP1 (104396194): Golgi reassembly-stacking protein 1 [K26797]
GORASP2 (104387384): Golgi reassembly-stacking protein 2 [K26797]
RAB7A (104387868): ras-related protein Rab-7a [K07897; EC 3.6.5.2]
RAB7B (104388614): ras-related protein Rab-7b [K07898]
LAMP1 (104389019): lysosome-associated membrane glycoprotein 1 [K06528]
LAMP2 (104388273): lysosome-associated membrane glycoprotein 2 [K06528]
CTSD (104394314): cathepsin D [K01379; EC 3.4.23.5]
CTSL (104397270): cathepsin L1 [K01365; EC 3.4.22.15]
104393047: LOW QUALITY PROTEIN: cathepsin L2-like [K01365; EC 3.4.22.15]
CTSB (104392759): cathepsin B [K01363; EC 3.4.22.1]
